Organism: Homo sapiens
Evidence: text mining, prediction, high-throughput screens or automatic expansion of pathway diagrams; not curated as such by hand

Text-mined or predicted regulation:
Transcription factors without a cited paper, each regulates transcription of [this gene product]: ATF2, BACH2, BCL6, BHLHE40, CEBPD, CREB1, CREB3L1, CREM, CXXC4, E2F1, E2F5, ELF1, FOXK2, FOXM1, FOXP2, GFI1B, HOXA9, IRF2, IRF4, JUNB, KLF1, KLF13, KLF6, KLF9, LYL1, MAF, MEF2B, MEF2C, MYBL2, MYNN, NEUROD1, NFYA, NR2F2, NR4A1, NRF1, PAX5, POU2F2, PROX1, RUNX1, RUNX3, RXRA, SMAD5, SP4, SREBF1, SREBF2, STAT1, STAT2, STAT5A, TBP, TBX21, TCF3, TCF7, TFDP1, THAP1, VDR, ZBED1, ZC3H8, ZEB1, ZEB2, ZHX1, ZKSCAN1, ZNF207, ZNF24, ZNF384, ZNF740, ZNF92 [ReMap, DoRothEA confidence D]; BCL3, BCLAF1, CCNT2, FOSL1, GATA2, HDAC2, JUN, MAX, RAD21, SETDB1, SIN3A, SMARCA4, SMARCB1, SMC3, SP1, SPI1, SRF, TAF1, ZBTB7A [ENCODE-proximal]; CTCF, FOS, GATA3, PRDM14, TFAP2C, ZNF263 [PAZAR, DoRothEA confidence D]; CTCFL, E2F6, HMGN3, MYC, YY1 [ENCODE-proximal, ReMap, DoRothEA confidence D]; E2F4 [ENCODE-proximal, PAZAR, DoRothEA confidence D]; EGR1, ETS1 [ENCODE-proximal, PAZAR, ReMap, DoRothEA confidence B]; MYB [HOCOMOCO, JASPAR, ReMap, DoRothEA confidence C]; NFATC1 [ARACNe-GTEx, ReMap, DoRothEA confidence C]

Target: PHF19
Identifier: Q5T6S3
Protein name: PHD finger protein 19